Organism: Eoetvoesiella caeni. Proteins placed by automatic annotation (unreviewed entries).

Member: preQ1 synthase (EC 1.7.1.13). Genes: queF (DFR37_101351, A0A366HJX7)
  7-aminomethyl-7-carbaguanine + 2 NADP(+) = 7-cyano-7-carbaguanine + 2 NADPH + 3 H(+) [RHEA:13409]
Member: tRNA-guanosine(34) preQ1 transglycosylase (EC 2.4.2.29). Genes: tgt (DFR37_105226, A0A366HCN9)
  7-aminomethyl-7-carbaguanine + guanosine(34) in tRNA = 7-aminomethyl-7-carbaguanosine(34) in tRNA + guanine [RHEA:24104]
Member: S-adenosylmethionine:tRNA ribosyltransferase-isomerase (EC 2.4.99.17). Genes: queA (DFR37_105225, A0A366HCZ8)
  7-aminomethyl-7-carbaguanosine(34) in tRNA + S-adenosyl-L-methionine = epoxyqueuosine(34) in tRNA + adenine + L-methionine + 2 H(+) [RHEA:32155]
Member: epoxyqueuosine reductase (EC 1.17.99.6). Genes: queH (DFR37_101316, A0A366HJS2)
  epoxyqueuosine(34) in tRNA + AH2 = queuosine(34) in tRNA + A + H2O [RHEA:32159]

Pathway: tRNA-queuosine biosynthesis (trna modification) in Eoetvoesiella caeni.
